CTP biosynthesis via de novo pathway in Eubacterium ramulus ATCC 29099

Class: Pyrimidine metabolism. Proteins placed by automatic annotation (unreviewed entries).

Sub-pathway: UDP from UMP (UMPK route)
Step 1 of 1: UMP kinase (EC 2.7.4.22). Genes: pyrH (HMPREF0373_00841, U2PHJ8)
  UMP + ATP = UDP + ADP [RHEA:24400]

Sub-pathway: CTP from UDP
Step 2 of 2: CTP synthase (glutamine hydrolyzing) (EC 6.3.4.2). Genes: pyrG (HMPREF0373_02344, U2NZS3)
  UTP + L-glutamine + ATP + H2O = CTP + L-glutamate + ADP + phosphate + 2 H(+) [RHEA:26426]
  L-glutamine + H2O = L-glutamate + NH4(+) [RHEA:15889]
  UTP + NH4(+) + ATP = CTP + ADP + phosphate + 2 H(+) [RHEA:16597]
